Organism: Trifolium pratense
Source: MapMan bin assignment (PLAZA 5.0)

M24-class methionyl (3):
TPR.G21284, TPR.G25946, TPR.G7601

M24-class methionyl (1):
TPR.G21147

M17-class leucyl (1):
TPR.G24862

M18-class aspartyl (3):
TPR.G18691, TPR.G26135, TPR.G39611

M1-class neutral/aromatic-hydroxyl amino acid (4):
TPR.G10423, TPR.G12767, TPR.G28250, TPR.G3545

M20-class IAA-amino acid hydrolase (11):
TPR.G15463, TPR.G33391, TPR.G35179, TPR.G36562, TPR.G39435, TPR.G6536, TPR.G7218, TPR.G8745, TPR.G8755, TPR.G8758, TPR.G8767

MapMan bin: Protein homeostasis > proteolysis > metallopeptidase activities > aminopeptidase activities
Identifier: 19.4.5.6
Parent bin: Protein homeostasis > proteolysis > metallopeptidase activities
Child terms with annotated genes: Protein homeostasis > proteolysis > metallopeptidase activities > aminopeptidase activities > M24-class methionyl aminopeptidase (MAP1) (3); Protein homeostasis > proteolysis > metallopeptidase activities > aminopeptidase activities > M24-class methionyl aminopeptidase (MAP2) (1); Protein homeostasis > proteolysis > metallopeptidase activities > aminopeptidase activities > M17-class leucyl aminopeptidase (LAP) (1); Protein homeostasis > proteolysis > metallopeptidase activities > aminopeptidase activities > M18-class aspartyl aminopeptidase (DAP) (3); Protein homeostasis > proteolysis > metallopeptidase activities > aminopeptidase activities > M1-class neutral/aromatic-hydroxyl amino acid aminopeptidase (4); Protein homeostasis > proteolysis > metallopeptidase activities > aminopeptidase activities > M20-class IAA-amino acid hydrolase (11)
